# Fructose and mannose metabolism - Hymenobacter sp. PAMC 26628
KEGG pathway hyz00051
Organism: Hymenobacter sp. PAMC 26628 (Prokaryotes > Bacteria > Bacteroidota > Hymenobacter)
Projected from a reference pathway through KEGG orthologs, so not all of it need apply to this organism.
Class: Metabolism > Carbohydrate metabolism

[GDP-Man biosynthesis, Fru-6P => GDP-Man (module M01000, complete in this genome)]
(1) D-Fructose 6-phosphate <=> D-Mannose 6-phosphate. D-Mannose 6-phosphate <=> D-Fructose 6-phosphate (R00772, EC 5.3.1.8). Catalysed by mannose-6-phosphate isomerase: AXW84_20230.
(2) D-Mannose 6-phosphate <=> D-Mannose 1-phosphate (R01818, EC 5.4.2.8). Catalysed by phosphomannomutase: AXW84_02500.
(3) D-Mannose 1-phosphate => GDP-mannose. GTP + D-Mannose 1-phosphate <=> Diphosphate + GDP-mannose (R00885, EC 2.7.7.13). Catalysed by mannose-1-phosphate guanylyltransferase: AXW84_17035.

[GDP-D-Rha biosynthesis, GDP-Man => GDP-D-Rha (module M01018, complete in this genome)]
(1) GDP-mannose => GDP-4-dehydro-6-deoxy-D-mannose. GDP-mannose <=> GDP-4-dehydro-6-deoxy-D-mannose + H2O (R00888, EC 4.2.1.47). Catalysed by GDPmannose 4,6-dehydratase: AXW84_04415.
(2) GDP-4-dehydro-6-deoxy-D-mannose <=> GDP-6-deoxy-D-mannose. GDP-6-deoxy-D-mannose + NAD+ <=> GDP-4-dehydro-6-deoxy-D-mannose + NADH + H+ (R03397, EC 1.1.1.281). Catalysed by GDP-4-dehydro-6-deoxy-D-mannose reductase: AXW84_10635. Alternatively: GDP-6-deoxy-D-mannose + NADP+ <=> GDP-4-dehydro-6-deoxy-D-mannose + NADPH + H+ (R03399, EC 1.1.1.281). Catalysed by GDP-4-dehydro-6-deoxy-D-mannose reductase: AXW84_10635.

[Further reactions]
  GDP-4-dehydro-6-deoxy-D-mannose => GDP-L-fucose. GDP-L-fucose + NADP+ <=> GDP-4-dehydro-6-deoxy-D-mannose + NADPH + H+ (R05692, EC 1.1.1.271). Catalysed by GDP-L-fucose synthase: AXW84_04420.
  D-Fructose => D-Fructose 6-phosphate. ATP + D-Fructose <=> ADP + D-Fructose 6-phosphate (R00760, EC 2.7.1.4). Catalysed by fructokinase: AXW84_06720, AXW84_20325.
  D-Fructose 6-phosphate => D-Fructose 1,6-bisphosphate. ATP + D-Fructose 6-phosphate <=> ADP + D-Fructose 1,6-bisphosphate (R00756, EC 2.7.1.11). Catalysed by 6-phosphofructokinase 1: AXW84_13225.
  D-Fructose 1,6-bisphosphate => D-Fructose 6-phosphate. D-Fructose 1,6-bisphosphate + H2O <=> D-Fructose 6-phosphate + Orthophosphate (R00762, EC 3.1.3.11). Catalysed by fructose-1,6-bisphosphatase I: AXW84_08570.
  D-Fructose 1,6-bisphosphate <=> D-Glyceraldehyde 3-phosphate. D-Fructose 1,6-bisphosphate <=> Glycerone phosphate + D-Glyceraldehyde 3-phosphate (R01068, EC 4.1.2.13). Catalysed by fructose-bisphosphate aldolase, class I: AXW84_11595; fructose-bisphosphate aldolase, class II: AXW84_12925.
  D-Glyceraldehyde 3-phosphate <=> Glycerone phosphate (R01015, EC 5.3.1.1). Catalysed by triosephosphate isomerase (TIM): AXW84_02715, AXW84_11440.
  D-Fructose 1-phosphate <=> Glycerone phosphate + D-Glyceraldehyde (R02568, EC 4.1.2.13). Catalysed by fructose-bisphosphate aldolase, class I: AXW84_11595; fructose-bisphosphate aldolase, class II: AXW84_12925.
  1,4-beta-D-Mannan => D-Mannose. 1,4-beta-D-Mannan + (n-1) H2O <=> n D-Mannose (R01332, EC 3.2.1.78). Catalysed by mannan endo-1,4-beta-mannosidase: AXW84_13435, AXW84_13460; mannan endo-1,4-beta-mannosidase: AXW84_13455.
  Fructan => D-Fructose. Fructan(n+1) + H2O <=> D-Fructose + Fructan(n) (R00879, EC 3.2.1.80). Catalysed by fructan beta-fructosidase: AXW84_06715.
  L-Rhamnose <=> L-Rhamnulose (R02437, EC 5.3.1.14). Catalysed by L-rhamnose isomerase / sugar isomerase: AXW84_01230.
  alpha-D-Glucose <=> D-Fructose (R00878, EC 5.3.1.5). Catalysed by xylose isomerase: AXW84_06760.

[Modules complete in this genome]
  GDP-L-Fuc biosynthesis, GDP-Man => GDP-L-Fuc (M01016)
  GDP-Man biosynthesis, Fru-6P => GDP-Man (M01000)
  GDP-D-Rha biosynthesis, GDP-Man => GDP-D-Rha (M01018)
